(S)-3-hydroxy-3-methylglutaryl-CoA degradation in Trematosphaeria pertusa

Class: Metabolic intermediate metabolism. Proteins placed by automatic annotation (unreviewed entries).

Sub-pathway: acetoacetate from (S)-3-hydroxy-3-methylglutaryl-CoA
Step 1 of 1: hydroxymethylglutaryl-CoA lyase (EC 4.1.3.4). Genes: BU26DRAFT_546193 (A0A6A6J479)
  (3S)-3-hydroxy-3-methylglutaryl-CoA = acetoacetate + acetyl-CoA [RHEA:24404]
